Pathway: Valine, leucine and isoleucine degradation - Rhodophyticola porphyridii
KEGG pathway rpoh00280
Organism: Rhodophyticola porphyridii (Prokaryotes > Bacteria > Alphaproteobacteria > Rhodophyticola)
Projected from a reference pathway through KEGG orthologs, so not all of it need apply to this organism.
Only part of this genome's gene assignments is listed here.
Class: Metabolism > Amino acid metabolism

Reactions
4-Methyl-2-oxopentanoate + Thiamin diphosphate => 3-Methyl-1-hydroxybutyl-ThPP. 4-Methyl-2-oxopentanoate + Thiamin diphosphate <=> 3-Methyl-1-hydroxybutyl-ThPP + CO2 (R07601, EC 1.2.4.4). Catalysed by 2-oxoisovalerate dehydrogenase E1 component: ABWH90_01540, ABWH90_07725.
3-Methyl-1-hydroxybutyl-ThPP + Enzyme N6-(lipoyl)lysine <=> [Dihydrolipoyllysine-residue (2-methylpropanoyl)transferase] S-(3-methylbutanoyl)dihydrolipoyllysine + Thiamin diphosphate (R07602, EC 1.2.4.4). Catalysed by 2-oxoisovalerate dehydrogenase E1 component: ABWH90_01540, ABWH90_07725.
Enzyme N6-(dihydrolipoyl)lysine => Enzyme N6-(lipoyl)lysine. Enzyme N6-(dihydrolipoyl)lysine + NAD+ <=> Enzyme N6-(lipoyl)lysine + NADH + H+ (R07618, EC 1.8.1.4). Catalysed by dihydrolipoyl dehydrogenase: lpdA (ABWH90_05500), lpdA (ABWH90_12845).
3-Methylcrotonyl-CoA => 3-Methylglutaconyl-CoA. ATP + 3-Methylcrotonyl-CoA + HCO3- <=> ADP + Orthophosphate + 3-Methylglutaconyl-CoA (R04138, EC 6.4.1.4). Catalysed by 3-methylcrotonyl-CoA carboxylase beta subunit: ABWH90_03095.
Propanoyl-CoA => (S)-Methylmalonyl-CoA. ATP + Propanoyl-CoA + HCO3- <=> ADP + Orthophosphate + (S)-Methylmalonyl-CoA (R01859, EC 6.4.1.3). Catalysed by propionyl-CoA carboxylase alpha subunit: ABWH90_11385.
(R)-Methylmalonyl-CoA <=> Succinyl-CoA (R00833, EC 5.4.99.2). Catalysed by methylmalonyl-CoA mutase: scpA (ABWH90_11365).
L-Leucine <=> 4-Methyl-2-oxopentanoate. L-Leucine + H2O + NAD+ <=> 4-Methyl-2-oxopentanoate + Ammonia + NADH + H+ (R01088, EC 1.4.1.9). Catalysed by leucine dehydrogenase: ABWH90_13300.
3-Methyl-2-oxobutanoic acid + Thiamin diphosphate => 2-Methyl-1-hydroxypropyl-ThPP. 3-Methyl-2-oxobutanoic acid + Thiamin diphosphate <=> 2-Methyl-1-hydroxypropyl-ThPP + CO2 (R07599, EC 1.2.4.4). Catalysed by 2-oxoisovalerate dehydrogenase E1 component: ABWH90_01540, ABWH90_07725.
2-Methyl-1-hydroxypropyl-ThPP + Enzyme N6-(lipoyl)lysine <=> [Dihydrolipoyllysine-residue (2-methylpropanoyl)transferase] S-(2-methylpropanoyl)dihydrolipoyllysine + Thiamin diphosphate (R07600, EC 1.2.4.4). Catalysed by 2-oxoisovalerate dehydrogenase E1 component: ABWH90_01540, ABWH90_07725.
(S)-3-Methyl-2-oxopentanoic acid + Thiamin diphosphate => 2-Methyl-1-hydroxybutyl-ThPP. (S)-3-Methyl-2-oxopentanoic acid + Thiamin diphosphate <=> 2-Methyl-1-hydroxybutyl-ThPP + CO2 (R07603, EC 1.2.4.4). Catalysed by 2-oxoisovalerate dehydrogenase E1 component: ABWH90_01540, ABWH90_07725.
Enzyme N6-(lipoyl)lysine + 2-Methyl-1-hydroxybutyl-ThPP => [Dihydrolipoyllysine-residue (2-methylpropanoyl)transferase] S-(2-methylbutanoyl)dihydrolipoyllysine + Thiamin diphosphate. 2-Methyl-1-hydroxybutyl-ThPP + Enzyme N6-(lipoyl)lysine <=> [Dihydrolipoyllysine-residue (2-methylpropanoyl)transferase] S-(2-methylbutanoyl)dihydrolipoyllysine + Thiamin diphosphate (R07604, EC 1.2.4.4). Catalysed by 2-oxoisovalerate dehydrogenase E1 component: ABWH90_01540, ABWH90_07725.
(S)-Methylmalonate semialdehyde => Methylmalonate. (S)-Methylmalonate semialdehyde + NAD+ + H2O <=> Methylmalonate + NADH + H+ (R03869, EC 1.2.1.3). Catalysed by aldehyde dehydrogenase (NAD+): ABWH90_18440.
Acetoacetate <=> Acetoacetyl-CoA. Succinyl-CoA + Acetoacetate <=> Succinate + Acetoacetyl-CoA (R00410, EC 2.8.3.5). Catalysed by 3-oxoacid CoA-transferase subunit A: ABWH90_12320; 3-oxoacid CoA-transferase subunit B: ABWH90_12325.
L-Valine <=> 3-Methyl-2-oxobutanoic acid. L-Valine + H2O + NAD+ <=> 3-Methyl-2-oxobutanoic acid + Ammonia + NADH + H+ (R01434, EC 1.4.1.9). Catalysed by leucine dehydrogenase: ABWH90_13300.
